One subsystem of EMBL GEMs Methylomonas lenta R 45370, a genome-scale metabolic model of Methylomonas lenta R 45370: 15 reactions and 11 genes.
The model file names no subsystems; reactions are grouped by the subsystem or pathway that their identifiers have in BiGG, VMH, KEGG or MetaCyc, so a group may be only a fragment of its pathway.

1. Acetolactate synthase, EC 2.2.1.6
   H+ + 2 Pyruvate → (S)-2-Acetolactate + CO2  (cytosol)
   Genes: WP_066984621.1 and WP_066984624.1

2. Ketol-acid reductoisomerase (2,3-dihydroxy-3-methylbutanoate), EC 1.1.1.86
   (R)-2,3-Dihydroxy-3-methylbutanoate + NADP+ ⇌ (S)-2-Acetolactate + H+ + NADPH  (cytosol)
   Genes: WP_066984618.1

3. Dihydroxy-acid dehydratase (2,3-dihydroxy-3-methylbutanoate), EC 4.2.1.9
   (R)-2,3-Dihydroxy-3-methylbutanoate → 3-Methyl-2-oxobutanoate + H2O  (cytosol)
   Genes: WP_066987537.1

4. 2-isopropylmalate synthase, EC 2.3.3.13
   3-Methyl-2-oxobutanoate + Acetyl-CoA + H2O → 3-Carboxy-3-hydroxy-4-methylpentanoate + CoA + H+  (cytosol)
   Genes: WP_066976123.1 or WP_066979050.1

5. 2-isopropylmalate hydratase, EC 4.2.1.33
   2-Isopropylmaleate + H2O ⇌ 3-Carboxy-3-hydroxy-4-methylpentanoate  (cytosol)
   Genes: WP_066976126.1 and WP_066976129.1

6. Valine transaminase, EC 2.6.1.6
   2-Oxoglutarate + L-Valine ⇌ 3-Methyl-2-oxobutanoate + L-Glutamate  (cytosol)
   Genes: WP_066980784.1

7. Isoleucine transaminase, EC 2.6.1.42
   2-Oxoglutarate + L-Isoleucine ⇌ (S)-3-Methyl-2-oxopentanoate + L-Glutamate  (cytosol)
   Genes: WP_066980784.1

8. Leucine transaminase (irreversible), EC 2.6.1.67
   4-Methyl-2-oxopentanoate + L-Glutamate → 2-Oxoglutarate + L-Leucine  (cytosol)
   Genes: WP_066980784.1

9. 3-isopropylmalate dehydrogenase, EC 1.1.1.85
   3-Carboxy-2-hydroxy-4-methylpentanoate + NAD+ → 3-Carboxy-4-methyl-2-oxopentanoate + H+ + NADH  (cytosol)
   Genes: WP_066976120.1

10. 2-Oxo-4-methyl-3-carboxypentanoate decarboxylation, EC 1.1.1.85
   3-Carboxy-4-methyl-2-oxopentanoate + H+ → 4-Methyl-2-oxopentanoate + CO2  (cytosol)
   Genes: none (spontaneous)

11. 3-isopropylmalate dehydratase, EC 4.2.1.33
   3-Carboxy-2-hydroxy-4-methylpentanoate ⇌ 2-Isopropylmaleate + H2O  (cytosol)
   Genes: WP_066976126.1 and WP_066976129.1

12. L-threonine deaminase, EC 4.3.1.19
   L-Threonine → 2-Oxobutanoate + Ammonium  (cytosol)
   Genes: WP_066978164.1

13. 2-aceto-2-hydroxybutanoate synthase, EC 2.2.1.6
   2-Oxobutanoate + H+ + Pyruvate → (S)-2-Aceto-2-hydroxybutanoate + CO2  (cytosol)
   Genes: WP_066984621.1 and WP_066984624.1

14. Ketol-acid reductoisomerase (2-Acetolactate), EC 1.1.1.86
   (S)-2-Aceto-2-hydroxybutanoate + H+ + NADPH ⇌ (R)-2,3-Dihydroxy-3-methylpentanoate + NADP+  (cytosol)
   Genes: WP_066984618.1

15. Dihydroxy-acid dehydratase (2,3-dihydroxy-3-methylpentanoate), EC 4.2.1.9
   (R)-2,3-Dihydroxy-3-methylpentanoate → (S)-3-Methyl-2-oxopentanoate + H2O  (cytosol)
   Genes: WP_066987537.1

Genes: WP_066984621.1, WP_066984624.1, WP_066987537.1, WP_066980784.1, WP_066976120.1, WP_066976126.1, WP_066976129.1, WP_066976123.1, WP_066979050.1, WP_066984618.1, WP_066978164.1

Subsystem: Valine, leucine, and isoleucine metabolism